Lysine biosynthesis - Solicola gregarius
KEGG pathway sgrg00300
Organism: Solicola gregarius (Prokaryotes > Bacteria > Actinomycetota > Solicola)
Genes are placed on KEGG's reference pathway by orthology. The organism may not use every step.
Class: Metabolism > Amino acid metabolism

Lysine biosynthesis, succinyl-DAP pathway, aspartate => lysine (module M00016, complete in this genome):
Step 1: L-Aspartate => 4-Phospho-L-aspartate. ATP + L-Aspartate <=> ADP + 4-Phospho-L-aspartate (R00480, EC 2.7.2.4). Catalysed by aspartate kinase: L0C25_11840.
Step 2: 4-Phospho-L-aspartate => L-Aspartate 4-semialdehyde. L-Aspartate 4-semialdehyde + Orthophosphate + NADP+ <=> 4-Phospho-L-aspartate + NADPH + H+ (R02291, EC 1.2.1.11). Catalysed by aspartate-semialdehyde dehydrogenase: L0C25_11845.
Step 3: L-Aspartate 4-semialdehyde => (2S,4S)-4-Hydroxy-2,3,4,5-tetrahydrodipicolinate. L-Aspartate 4-semialdehyde + Pyruvate <=> (2S,4S)-4-Hydroxy-2,3,4,5-tetrahydrodipicolinate + H2O (R10147, EC 4.3.3.7). Catalysed by 4-hydroxy-tetrahydrodipicolinate synthase: dapA (L0C25_18600), L0C25_19250.
Step 4: (2S,4S)-4-Hydroxy-2,3,4,5-tetrahydrodipicolinate => 2,3,4,5-Tetrahydrodipicolinate. 2,3,4,5-Tetrahydrodipicolinate + NAD+ + H2O <=> (2S,4S)-4-Hydroxy-2,3,4,5-tetrahydrodipicolinate + NADH + H+ (R04198, EC 1.17.1.8). Catalysed by 4-hydroxy-tetrahydrodipicolinate reductase: L0C25_07160, dapB (L0C25_18490). Alternatively: 2,3,4,5-Tetrahydrodipicolinate + NADP+ + H2O <=> (2S,4S)-4-Hydroxy-2,3,4,5-tetrahydrodipicolinate + NADPH + H+ (R04199, EC 1.17.1.8). Catalysed by 4-hydroxy-tetrahydrodipicolinate reductase: L0C25_07160, dapB.
Step 5: 2,3,4,5-Tetrahydrodipicolinate => N-Succinyl-2-L-amino-6-oxoheptanedioate. Succinyl-CoA + 2,3,4,5-Tetrahydrodipicolinate + H2O <=> CoA + N-Succinyl-2-L-amino-6-oxoheptanedioate (R04365, EC 2.3.1.117). Catalysed by 2,3,4,5-tetrahydropyridine-2,6-dicarboxylate N-succinyltransferase: dapD (L0C25_03685).
Step 6: N-Succinyl-2-L-amino-6-oxoheptanedioate <=> N-Succinyl-LL-2,6-diaminoheptanedioate. N-Succinyl-LL-2,6-diaminoheptanedioate + 2-Oxoglutarate <=> N-Succinyl-2-L-amino-6-oxoheptanedioate + L-Glutamate (R04475, EC 2.6.1.17). Catalysed by acetylornithine/N-succinyldiaminopimelate aminotransferase: L0C25_22270; N-succinyldiaminopimelate aminotransferase: L0C25_12985.
Step 7: N-Succinyl-LL-2,6-diaminoheptanedioate => LL-2,6-Diaminoheptanedioate. N-Succinyl-LL-2,6-diaminoheptanedioate + H2O <=> Succinate + LL-2,6-Diaminoheptanedioate (R02734, EC 3.5.1.18). Catalysed by succinyl-diaminopimelate desuccinylase: dapE (L0C25_03645).
Step 8: LL-2,6-Diaminoheptanedioate <=> meso-2,6-Diaminoheptanedioate (R02735, EC 5.1.1.7). Catalysed by diaminopimelate epimerase: dapF (L0C25_18895).
Step 9: meso-2,6-Diaminoheptanedioate => L-Lysine. meso-2,6-Diaminoheptanedioate <=> L-Lysine + CO2 (R00451, EC 4.1.1.20). Catalysed by diaminopimelate decarboxylase: lysA (L0C25_02675).

Further reactions:
- 2-Oxoadipate <=> L-2-Aminoadipate. L-2-Aminoadipate + 2-Oxoglutarate <=> 2-Oxoadipate + L-Glutamate (R01939, EC 2.6.1.39). Catalysed by 2-aminoadipate transaminase: L0C25_14690.
- N-Acetyl-L-2-amino-6-oxopimelate => N6-Acetyl-LL-2,6-diaminoheptanedioate. N6-Acetyl-LL-2,6-diaminoheptanedioate + 2-Oxoglutarate <=> N-Acetyl-L-2-amino-6-oxopimelate + L-Glutamate (R04467, EC 2.6.1.-). Catalysed by aminotransferase: L0C25_13905.
- meso-2,6-Diaminoheptanedioate => UDP-N-acetylmuramoyl-L-alanyl-gamma-D-glutamyl-meso-2,6-diaminopimelate. ATP + UDP-N-acetylmuramoyl-L-alanyl-D-glutamate + meso-2,6-Diaminoheptanedioate <=> ADP + Orthophosphate + UDP-N-acetylmuramoyl-L-alanyl-gamma-D-glutamyl-meso-2,6-diaminopimelate (R02788, EC 6.3.2.13). Catalysed by UDP-N-acetylmuramoyl-L-alanyl-D-glutamate--2,6-diaminopimelate ligase: L0C25_23085.
- UDP-N-acetylmuramoyl-L-alanyl-gamma-D-glutamyl-meso-2,6-diaminopimelate => UDP-N-acetylmuramoyl-L-alanyl-D-glutamyl-6-carboxy-L-lysyl-D-alanyl-D-alanine. ATP + UDP-N-acetylmuramoyl-L-alanyl-gamma-D-glutamyl-meso-2,6-diaminopimelate + D-Alanyl-D-alanine <=> ADP + Orthophosphate + UDP-N-acetylmuramoyl-L-alanyl-D-glutamyl-6-carboxy-L-lysyl-D-alanyl-D-alanine (R04617, EC 6.3.2.10). Catalysed by UDP-N-acetylmuramoyl-tripeptide--D-alanyl-D-alanine ligase: L0C25_23080.
- L-Homoserine <=> L-Aspartate 4-semialdehyde. L-Homoserine + NAD+ <=> L-Aspartate 4-semialdehyde + NADH + H+ (R01773, EC 1.1.1.3). Catalysed by homoserine dehydrogenase: L0C25_02670.
- L-Homoserine <=> L-Aspartate 4-semialdehyde. L-Homoserine + NADP+ <=> L-Aspartate 4-semialdehyde + NADPH + H+ (R01775, EC 1.1.1.3). Catalysed by homoserine dehydrogenase: L0C25_02670.

Modules complete in this genome:
- Lysine biosynthesis, succinyl-DAP pathway, aspartate => lysine (M00016)
